One subsystem of EMBL GEMs Proteiniborus ethanoligenes DSM 21650, a genome-scale metabolic model of Proteiniborus ethanoligenes DSM 21650: 3 reactions and 2 genes.
The model file names no subsystems; reactions are grouped by the subsystem or pathway that their identifiers have in BiGG, VMH, KEGG or MetaCyc, so a group may be only a fragment of its pathway.

1. Dihydropyrimidinase (5,6-dihydrouracil), EC 3.5.2.2
   5,6-dihydrouracil + H2O => H+ + N-Carbamoyl-beta-alanine  (cytosol)
   Genes: WP_091730037.1

2. B-ureidopropionase, EC 3.5.1.6
   2 H+ + H2O + N-Carbamoyl-beta-alanine => Beta-Alanine + CO2 + Ammonium  (cytosol)

3. Dihydrouracil dehydrogenase (NADP), EC 1.3.1.2
   5,6-dihydrouracil + NADP+ <=> H+ + NADPH + Uracil  (cytosol)
   Genes: WP_091727828.1

Subsystem: Pyrimidine catabolism